# Non-small cell lung cancer - Sorex araneus (European shrew)
KEGG pathway sara05223
Organism: Sorex araneus (European shrew) (Eukaryotes > Animals > Mammals > Eulipotyphla)
Derived from the reference map by orthology, which does not show that the pathway is active here.
Class: Human Diseases > Cancer: specific types

[Interactions and regulation (reference wiring, genes placed by orthology)]
Retinoate/9-cis-Retinoic acid has lost its interaction with the complex of RARB + RXRA/RXRB/RXRG.
The complex of RASSF1 + RASSF5 has lost its interaction with STK4.
101551169 [CDKN2A] has lost its interaction with the complex of CDK4/CDK6 + CCND1.
The complex of CDK4/CDK6 + CCND1 phosphorylates RB1.
KRAS activates RASSF1, PIK3CB group (PIK3CB, PIK3CD, PIK3CA, PIK3R2, PIK3R1, PIK3R3) and BRAF/RAF1/ARAF.
RASSF1 binds RASSF5.
RASSF1 has lost its interaction with CCND1.
PIK3CB group activates Phosphatidylinositol-3,4,5-trisphosphate.
Phosphatidylinositol-3,4,5-trisphosphate activates AKT1/AKT3/AKT2 and PDPK1/101538779 [PDPK1].
PDPK1/101538779 [PDPK1] activates AKT1/AKT3/AKT2 by phosphorylation.
AKT1/AKT3/AKT2 inhibits BAD, CASP9 and FOXO3 by phosphorylation.
BRAF/RAF1/ARAF activates MAP2K1/MAP2K2 by phosphorylation.
MAP2K1/MAP2K2 activates MAPK1/MAPK3/101541587 [ERK] by phosphorylation.
MAPK1/MAPK3/101541587 [ERK] induces expression of CCND1.
E2F1/E2F2 dissociates from RB1.
EGF activates EGFR and ERBB2.
ERBB2 activates GRB2 and PIK3CB/PIK3CD/PIK3CA.
ERBB2 activates PLCG1/PLCG2 by phosphorylation.
GRB2 activates SOS1/SOS2.
SOS1/SOS2 activates HRAS/KRAS/NRAS.
HRAS/KRAS/NRAS activates BRAF/RAF1/ARAF.
PLCG1/PLCG2 activates Calcium cation and Diacylglycerol.
Diacylglycerol activates PRKCA/PRKCB/PRKCG.
PRKCA/PRKCB/PRKCG activates BRAF/RAF1/ARAF.
Calcium cation activates PRKCA/PRKCB/PRKCG.
PIK3CB/PIK3CD/PIK3CA activates Phosphatidylinositol-3,4,5-trisphosphate.
EGFR activates GRB2 and PIK3CB/PIK3CD/PIK3CA.
EGFR activates PLCG1/PLCG2 by phosphorylation.
TGFA activates EGFR and ERBB2.
HGF activates MET.
MET activates GRB2 and PIK3CB/PIK3CD/PIK3CA.
TP53 has lost its interaction with CDKN1A, GADD45B/GADD45G/GADD45A, BAX, BAK1, DDB2 and POLK.
EML4/ALK activates PIK3CB/PIK3CD/PIK3CA and JAK3.
EML4/ALK indirectly activates HRAS/KRAS/NRAS.
JAK3 activates STAT3/STAT5B/101552631 [STAT5A] by phosphorylation.
KIF5C group (KIF5C, KIF5B, KIF5A, RET) is linked to HRAS/KRAS/NRAS (relation type not given).

[Genes]
PIK3CB (101542917): phosphatidylinositol 4,5-bisphosphate 3-kinase catalytic subunit beta isoform isoform X1 [K00922; EC 2.7.1.153]
PIK3CD (101548304): phosphatidylinositol 4,5-bisphosphate 3-kinase catalytic subunit delta isoform [K00922; EC 2.7.1.153]
PIK3CA (101556597): phosphatidylinositol 4,5-bisphosphate 3-kinase catalytic subunit alpha isoform [K00922; EC 2.7.1.153]
PLCG1 (101545860): 1-phosphatidylinositol 4,5-bisphosphate phosphodiesterase gamma-1 isoform X2 [K01116; EC 3.1.4.11]
FHIT (101556735): bis(5'-adenosyl)-triphosphatase [K01522; EC 3.6.1.29]
CDK4 (101559274): cyclin-dependent kinase 4 [K02089; EC 2.7.11.22]
CDK6 (101556590): cyclin-dependent kinase 6 [K02091; EC 2.7.11.22]
BAD (101549930): bcl2-associated agonist of cell death [K02158]
BAX (101540951): apoptosis regulator BAX isoform X1 [K02159]
PIK3R2 (101540938): phosphatidylinositol 3-kinase regulatory subunit beta [K02649]
PIK3R1 (101541868): phosphatidylinositol 3-kinase regulatory subunit alpha isoform X1 [K02649]
PIK3R3 (101547106): phosphatidylinositol 3-kinase regulatory subunit gamma isoform X1 [K02649]
PRKCA (101551961): protein kinase C alpha type [K02677; EC 2.7.11.13]
HRAS (101546777): GTPase HRas [K02833]
SOS1 (101550972): LOW QUALITY PROTEIN: son of sevenless homolog 1 [K03099]
SOS2 (101555769): son of sevenless homolog 2 isoform X1 [K03099]
POLK (101539964): DNA polymerase kappa [K03511; EC 2.7.7.7]
EGF (101541792): pro-epidermal growth factor [K04357]
EGFR (101552863): epidermal growth factor receptor [K04361; EC 2.7.10.1]
GRB2 (101544020): growth factor receptor-bound protein 2 isoform X1 [K04364]
BRAF (101550676): serine/threonine-protein kinase B-raf [K04365; EC 2.7.11.1]
RAF1 (101545329): RAF proto-oncogene serine/threonine-protein kinase isoform X1 [K04366; EC 2.7.11.1]
MAP2K1 (101550720): dual specificity mitogen-activated protein kinase kinase 1 [K04368; EC 2.7.12.2]
MAP2K2 (101555057): dual specificity mitogen-activated protein kinase kinase 2 [K04369; EC 2.7.12.2]
101541587: mitogen-activated protein kinase 1-like [K04371; EC 2.7.11.24]
MAPK1 (101545848): mitogen-activated protein kinase 1 isoform X1 [K04371; EC 2.7.11.24]
MAPK3 (101559341): mitogen-activated protein kinase 3 isoform X1 [K04371; EC 2.7.11.24]
CASP9 (101537803): caspase-9 [K04399; EC 3.4.22.62]
GADD45B (101542690): growth arrest and DNA damage-inducible protein GADD45 beta [K04402]
GADD45G (101549691): growth arrest and DNA damage-inducible protein GADD45 gamma [K04402]
GADD45A (101552620): growth arrest and DNA damage-inducible protein GADD45 alpha isoform X1 [K04402]
STK4 (101540309): serine/threonine-protein kinase 4 [K04411]
TP53 (101558045): cellular tumor antigen p53 isoform X1 [K04451]
AKT1 (101543096): RAC-alpha serine/threonine-protein kinase isoform X1 [K04456; EC 2.7.11.1]
AKT3 (101543371): RAC-gamma serine/threonine-protein kinase isoform X1 [K04456; EC 2.7.11.1]
AKT2 (101559009): RAC-beta serine/threonine-protein kinase isoform X2 [K04456; EC 2.7.11.1]
CCND1 (101555422): G1/S-specific cyclin-D1 [K04503]
STAT3 (101552896): signal transducer and activator of transcription 3 isoform X1 [K04692]
ERBB2 (101540816): receptor tyrosine-protein kinase erbB-2 [K05083; EC 2.7.10.1]
MET (101552331): hepatocyte growth factor receptor isoform X1 [K05099; EC 2.7.10.1]
ALK (101552411): ALK tyrosine kinase receptor [K05119; EC 2.7.10.1]
RET (101547575): proto-oncogene tyrosine-protein kinase receptor Ret [K05126; EC 2.7.10.1]
HGF (101546946): hepatocyte growth factor isoform X1 [K05460]
PLCG2 (101554088): LOW QUALITY PROTEIN: 1-phosphatidylinositol 4,5-bisphosphate phosphodiesterase gamma-2 [K05859; EC 3.1.4.11]
101538779: 3-phosphoinositide-dependent protein kinase 1-like [K06276; EC 2.7.11.1]
PDPK1 (101540891): 3-phosphoinositide-dependent protein kinase 1 [K06276; EC 2.7.11.1]
RB1 (101548470): retinoblastoma-associated protein [K06618]
101551169: cyclin-dependent kinase inhibitor 2A [K06621]
CDKN1A (101543917): cyclin-dependent kinase inhibitor 1 [K06625]
KRAS (101557531): GTPase KRas isoform X1 [K07827]
NRAS (101559343): GTPase NRas [K07828]
RASSF5 (101552636): ras association domain-containing protein 5 [K08015]
RXRA (101553357): retinoic acid receptor RXR-alpha [K08524]
RXRB (101542702): retinoic acid receptor RXR-beta isoform X1 [K08525]
RXRG (101549211): retinoic acid receptor RXR-gamma [K08526]
RARB (101549877): retinoic acid receptor beta isoform X2 [K08528]
TGFA (101553872): protransforming growth factor alpha [K08774]
ARAF (101554406): serine/threonine-protein kinase A-Raf [K08845; EC 2.7.11.1]
E2F2 (101544935): transcription factor E2F2 [K09389]
FOXO3 (101556693): forkhead box protein O3 isoform X1 [K09408]
RASSF1 (101559163): ras association domain-containing protein 1 isoform X3 [K09850]
DDB2 (101555848): DNA damage-binding protein 2 [K10140]
KIF5C (101539289): kinesin heavy chain isoform 5C [K10396; EC 5.6.1.3]
KIF5B (101552000): kinesin-1 heavy chain isoform X2 [K10396; EC 5.6.1.3]
KIF5A (101556227): kinesin heavy chain isoform 5A [K10396; EC 5.6.1.3]
JAK3 (101553455): tyrosine-protein kinase JAK3 [K11218; EC 2.7.10.2]
101552631: signal transducer and activator of transcription 5A isoform X1 [K11223]
STAT5B (101552185): signal transducer and activator of transcription 5B isoform X1 [K11224]
BAK1 (101538133): bcl-2 homologous antagonist/killer [K14021]
EML4 (101537319): echinoderm microtubule-associated protein-like 4 [K15420]
E2F1 (101555654): transcription factor E2F1 [K17454]
PRKCB (101547658): protein kinase C beta type isoform X2 [K19662; EC 2.7.11.13]
PRKCG (101539279): protein kinase C gamma type isoform X1 [K19663; EC 2.7.11.13]
